IPO4: predicted functional interactions
Reactome functional interaction network. Organism: Homo sapiens.

- IPO4 has a predicted functional interaction (classifier score) with ARFGEF1 (0.89), ARL4C (0.89), IPO5 (0.97), IPO8 (0.93), IPO9 (0.92), KPNA1 (0.88), KPNA6 (0.88), KPNB1 (0.98), NUP155 (0.88), NUP205 (0.93), NUP35 (0.88), NUP93 (0.93), RAN (0.97), RPA1 (0.90), TNPO1 (0.97), TNPO2 (0.88), XPO1 (0.88).